Creatine biosynthesis in Actinia tenebrosa

Class: Amine and polyamine biosynthesis. Proteins placed by automatic annotation (unreviewed entries).

Sub-pathway: creatine from L-arginine and glycine
Step 1 of 2: glycine amidinotransferase (EC 2.1.4.1). Genes: LOC116298461 (A0A6P8I4I9), LOC116304210 (A0A6P8IS16)
  L-arginine + glycine = guanidinoacetate + L-ornithine [RHEA:13201]
